tetrahydrofolate salvage from 5,10-methenyltetrahydrofolate

Organism: Zea mays NC350
Source: MaizeGDB_E2P2_NC350 E2P2 pathway table (computationally predicted pathway/genome database)

Steps:
1. a 5,10-methenyltetrahydrofolate + H2O <=> an N10-formyltetrahydrofolate + H+ (EC 3.5.4.9; METHENYLTHFCYCLOHYDRO-RXN)
   enzyme: methenyltetrahydrofolate cyclohydrolase, encoded by Zm00036ab101180, Zm00036ab213810, Zm00036ab365400
2. an N10-formyltetrahydrofolate + N1-(5-phospho-β-D-ribosyl)glycinamide => a tetrahydrofolate + N2-formyl-N1-(5-phospho-β-D-ribosyl)glycinamide + H+ (EC 2.1.2.2; GART-RXN)
   enzyme: phosphoribosylglycinamide formyltransferase 1, encoded by Zm00036ab085160

Genes (4): Zm00036ab101180, Zm00036ab213810, Zm00036ab365400, Zm00036ab085160

Identifier: PWY-6613
Synonyms: folic acid salvage; folate salvage; THF salvage
Pathway class: Folate Biosynthesis
Linked pathways: 5,6,7,8-tetrahydrofolate -> folate polyglutamylation
Evidence in the reference record: experimental

Summary (from the reference record of this pathway):
General Background

Tetrahydrofolate (vitamin B9) and its derivatives, commonly termed folates, are essential cofactors that facilitate the transfer of one-carbon units from donor molecules into important biosynthetic pathways leading to methionine, purine, and pyrimidine biosynthesis. Folates also mediate the interconversion of serine and glycine, play a role in histidine catabolism [PMID 11001804], and in plants are also involved in photorespiration, amino acid metabolism and chloroplastic protein biosynthesis [PMID 11960743] [PMID 12644692].

Folates are abundant in green leaves, and folic acid was initially isolated from a large amount (four tons) of spinach leaves. The name folate is derived from the Latin folium (leaf) [PMID 3067148].

Folates are modified by the addition of glutamate moieties conjugated one to another via a series of γ-glutamyl links to form an oligo-γ-glutamyl tail. The polyglutamylated forms are usually preferred by the enzymes that use folates since the turnover rate of those compounds is markedly increased [PMID 9190084]. In addition, in eukaryotic cells the glutamylated forms of folate facilitate the retention of the vitamin within the cell and its subcellular compartments [PMID 1916088].

tetrahydropteroyl mono-L-glutamate (H4PteGlu1) is merely the parent structure of this large family of coenzymes. Members of the family differ in the oxidation state of the pteridine ring, the character of the one-carbon substituent at the N5 and N10 positions (see folate transformations I), and the number of conjugated glutamate residues (see folate polyglutamylation).

About This Pathway

While plants and many microorganisms can synthesize folate coenzymes by the de novo synthesis pathway (see superpathway of tetrahydrofolate biosynthesis), many of them are also capable of salvaging folate from different varieties, such as the 5,10-methenyl form, or the 5- or 10-formyl forms. This pathway describes the conversion of pre-existing 5,10-methylene-tetrahydrofolate and N10-formyl-tetrahydrofolate to tetrahydrofolate.

As vertebrates are not able to synthesize folate in vivo, they are absolutely dependent on nutritional sources, making folate a vitamin. Food folates exist mainly as the polyglutamylated forms N5-methyl-tetrahydrofolate and N10-formyl-tetrahydrofolate (formyl-H4PteGlun) [PMID 405403]. The polyglutamyl folates are first hydrolyzed to monoglutamate forms by γ-glutamyl hydrolase, and subsequently metabolized into N5-methyl-tetrahydropteroyl mono-L-glutamate. More about that process is found at the pathway glutamate removal from folates.

Insufficient supply of the vitamin in vertebrates leads to anemia in adults, and has been shown to cause neural tube malformation in human embryos [PMID 11744531]. In addition, folate defficiency has been linked to a number of other birth defects, several types of cancer, dementia, affective disorders, Down's syndrom, and serious conditions affecting pregnancy outcome (for a review, see [PMID 11001804]).
